Glutathione metabolism in Arenimonas oryziterrae DSM 21050 = YC6267

Class: Sulfur metabolism. Proteins placed by automatic annotation (unreviewed entries).

Member: glutathione gamma-glutamate hydrolase (EC 3.4.19.13); gamma-glutamyltransferase (EC 2.3.2.2). Genes: N789_02635 (A0A091AZV2)
  glutathione + H2O = L-cysteinylglycine + L-glutamate [RHEA:28807]
  an S-substituted glutathione + H2O = an S-substituted L-cysteinylglycine + L-glutamate [RHEA:59468]
  an N-terminal (5-L-glutamyl)-[peptide] + an alpha-amino acid = 5-L-glutamyl amino acid + an N-terminal L-alpha-aminoacyl-[peptide] [RHEA:23904]
